EMBL GEMs Flexibacter flexilis DSM 6793: PHAs Metabolism
Organism: Flexibacter flexilis DSM 6793
10 reactions and 1 gene.
The model file names no subsystems; reactions are grouped by the subsystem or pathway that their identifiers have in BiGG, VMH, KEGG or MetaCyc, so a group may be only a fragment of its pathway.

reaction | equation | compartment | EC | gene rule | PMID
3HAACOAT100: 3 Hydroxyacyl ACPCoA Transacylase | (R)-3-Hydroxydecanoyl-[acyl-carrier protein] + CoA <-> Acyl carrier protein + (R)-Hydroxydecanoyl-CoA | cytosol | - | - | -
3HAACOAT120: 3 Hydroxyacyl ACPCoA Transacylase | (R)-3-Hydroxydodecanoyl-[acyl-carrier protein] + CoA <-> Acyl carrier protein + (R)-3-Hydroxydodecanoyl-CoA | cytosol | - | - | -
3HAACOAT140: 3 Hydroxyacyl ACPCoA Transacylase | (R)-3-Hydroxytetradecanoyl-[acyl-carrier protein] + CoA <-> Acyl carrier protein + (R)-3-hydroxytetradecanoyl-coa | cytosol | - | - | -
3HAACOAT60: 3 Hydroxyacyl ACPCoA Transacylase | (R)-3-Hydroxyhexanoyl-[acyl-carrier protein] + CoA <-> Acyl carrier protein + (R)-Hydroxyhexanoyl-CoA | cytosol | - | - | -
3HAACOAT80: 3 Hydroxyacyl ACPCoA Transacylase | (R)-3-Hydroxyoctanoyl-[acyl-carrier protein] + CoA <-> Acyl carrier protein + (R)-Hydroxyoctanoyl-CoA | cytosol | - | - | -
RHACOAR80: 3R  3 Hydroxyacyl CoANADP oxidoreductase | 3-Oxooctanoyl-CoA + H+ + NADPH <-> NADP+ + (R)-Hydroxyoctanoyl-CoA | cytosol | 1.1.1.36 | WP_091514404.1 | -
RHACOAR60: 3R  3 Hydroxyacyl CoANADP oxidoreductase | 3-Oxohexanoyl-CoA + H+ + NADPH <-> NADP+ + (R)-Hydroxyhexanoyl-CoA | cytosol | 1.1.1.36 | WP_091514404.1 | -
RHACOAR140: 3R  3 Hydroxyacyl CoANADP oxidoreductase | 3-Oxotetradecanoyl-CoA + H+ + NADPH <-> NADP+ + (R)-3-hydroxytetradecanoyl-coa | cytosol | 1.1.1.36 | WP_091514404.1 | -
RHACOAR120: R  Hydroxyacyl CoANADP oxidoreductase | 3-Oxododecanoyl-CoA + H+ + NADPH <-> NADP+ + (R)-3-Hydroxydodecanoyl-CoA | cytosol | - | WP_091514404.1 | -
RHACOAR100: 3R  3 Hydroxyacyl CoANADP oxidoreductase | 3-Oxodecanoyl-CoA + H+ + NADPH <-> NADP+ + (R)-Hydroxydecanoyl-CoA | cytosol | 1.1.1.36 | WP_091514404.1 | -